Tetrahydrofolate interconversion in Pseudogymnoascus destructans 20631-21

Class: One-carbon metabolism. Proteins placed by automatic annotation (unreviewed entries).

Member: glycine hydroxymethyltransferase (EC 2.1.2.1). Genes: GMDG_01330 (L8FVM4), GMDG_07557 (L8FYV0)
  (6R)-5,10-methylene-5,6,7,8-tetrahydrofolate + glycine + H2O = (6S)-5,6,7,8-tetrahydrofolate + L-serine [RHEA:15481]
Member: formate--tetrahydrofolate ligase (EC 6.3.4.3). Genes: GMDG_07723 (L8FYS6)
  (6S)-5,6,7,8-tetrahydrofolate + formate + ATP = (6R)-10-formyltetrahydrofolate + ADP + phosphate [RHEA:20221]
Other members. Genes: GMDG_04019 (L8G9A3), GMDG_03570 (L8GA37)
